One subsystem of ecModel (Yeast-Species-GEMs, ec_Saccharomyces_eubayanus_GEM), a genome-scale metabolic model of Saccharomyces eubayanus: 242 reactions and 95 genes (part 2 of 2).

reaction | equation | compartment | EC | gene rule | PMID
succinate dehydrogenase (ubiquinone-6) (No1) | pmet_r_1021 [mitochondrion] + 1.6633e-06 prot_A0A0L8RDD6 [cytoplasm] + 1.6633e-06 prot_A0A0L8RE24 [cytoplasm] + 1.6633e-06 prot_A0A0L8RGK6 [cytoplasm] + 1.6633e-06 prot_A0A0L8RNK5 [cytoplasm] -> fumarate [mitochondrion] + ubiquinol-6 [mitochondrion] | several | - | A0A0L8RNK5_SACEU and A0A0L8RGK6_SACEU and A0A0L8RDD6_SACEU and A0A0L8RE24_SACEU | -
fumarase | fumarate + H2O -> (S)-malate | mitochondrion | 4.2.1.2 | A0A0L8R9F5_SACEU | -
malic enzyme (NAD) | (S)-malate + NAD -> CO2 + NADH + pyruvate | mitochondrion | 1.1.1.38 | A0A0L8RFZ1_SACEU | -
pyruvate dehydrogenase (No1) | CoA [mitochondrion] + NAD [mitochondrion] + pyruvate [mitochondrion] + 3.9739e-06 prot_A0A0L8RKX5 [cytoplasm] + 3.9739e-06 prot_A0A0L8RD00 [cytoplasm] + 3.9739e-06 prot_A0A0L8RMJ2 [cytoplasm] + 3.9739e-06 prot_A0A0L8RNA7 [cytoplasm] -> acetyl-CoA [mitochondrion] + CO2 [mitochondrion] + NADH [mitochondrion] | several | - | A0A0L8RMJ2_SACEU and A0A0L8RNA7_SACEU and A0A0L8RKX5_SACEU and A0A0L8RD00_SACEU | -
acetyl-CoA C-acetyltransferase | 2 acetyl-CoA -> acetoacetyl-CoA + CoA | mitochondrion | 2.3.1.9 | A0A0L8RA19_SACEU | -
acetyl-CoA C-acetyltransferase (reversible) | acetoacetyl-CoA + CoA -> 2 acetyl-CoA | mitochondrion | 2.3.1.9 | A0A0L8RA19_SACEU | -
citrate synthase | acetyl-CoA + H2O + oxaloacetate -> citrate + CoA + H+ | mitochondrion | 2.3.3.1 | A0A0L8RMK6_SACEU or A0A0L8RAV3_SACEU or A0A0L8RMK6_SACEU | -
citrate to cis-aconitate(3-) (arm) | citrate -> pmet_r_0302 | mitochondrion | - | A0A0L8REX6_SACEU or A0A0L8RGC2_SACEU | -
citrate to cis-aconitate(3-) (No1) | 1.382e-10 prot_A0A0L8REX6 [cytoplasm] + pmet_r_0302 [mitochondrion] -> cis-aconitate [mitochondrion] + H2O [mitochondrion] | several | - | A0A0L8REX6_SACEU | -
cis-aconitate(3-) to isocitrate (arm) | cis-aconitate + H2O -> pmet_r_0280 | mitochondrion | - | A0A0L8REX6_SACEU or A0A0L8RGC2_SACEU | -
cis-aconitate(3-) to isocitrate (No1) | pmet_r_0280 [mitochondrion] + 1.382e-10 prot_A0A0L8REX6 [cytoplasm] -> isocitrate [mitochondrion] | several | - | A0A0L8REX6_SACEU | -
isocitrate dehydrogenase (NAD+) | isocitrate + NAD -> 2-oxoglutarate + CO2 + NADH | mitochondrion | 1.1.1.41 | A0A0L8RCD1_SACEU and A0A0L8RB32_SACEU | -
isocitrate dehydrogenase (arm) | isocitrate + NADP(+) -> pmet_r_2131 | mitochondrion | - | A0A0L8RER2_SACEU or A0A0L8RD82_SACEU or A0A0L8RMC1_SACEU | -
isocitrate dehydrogenase (No1) | 4.7646e-06 prot_A0A0L8RER2 [cytoplasm] + pmet_r_2131 [mitochondrion] -> 2-oxoglutarate [mitochondrion] + CO2 [mitochondrion] + NADPH [mitochondrion] | several | - | A0A0L8RER2_SACEU | -
isocitrate dehydrogenase (No2) | 4.7646e-06 prot_A0A0L8RD82 [cytoplasm] + pmet_r_2131 [mitochondrion] -> 2-oxoglutarate [mitochondrion] + CO2 [mitochondrion] + NADPH [mitochondrion] | several | - | A0A0L8RD82_SACEU | -
isocitrate dehydrogenase (No3) | 4.7646e-06 prot_A0A0L8RMC1 [cytoplasm] + pmet_r_2131 [mitochondrion] -> 2-oxoglutarate [mitochondrion] + CO2 [mitochondrion] + NADPH [mitochondrion] | several | - | A0A0L8RMC1_SACEU | -
cis-aconitate(3-) to isocitrate (reversible) (arm) | isocitrate -> pmet_r_0280_REV | mitochondrion | - | A0A0L8REX6_SACEU or A0A0L8RGC2_SACEU | -
cis-aconitate(3-) to isocitrate (reversible) (No1) | 1.382e-10 prot_A0A0L8REX6 [cytoplasm] + pmet_r_0280_REV [mitochondrion] -> cis-aconitate [mitochondrion] + H2O [mitochondrion] | several | - | A0A0L8REX6_SACEU | -
citrate to cis-aconitate(3-) (reversible) (arm) | cis-aconitate + H2O -> pmet_r_0302_REV | mitochondrion | - | A0A0L8REX6_SACEU or A0A0L8RGC2_SACEU | -
citrate to cis-aconitate(3-) (reversible) (No1) | 1.382e-10 prot_A0A0L8REX6 [cytoplasm] + pmet_r_0302_REV [mitochondrion] -> citrate [mitochondrion] | several | - | A0A0L8REX6_SACEU | -
citrate to cis-aconitate(3-) (reversible) (No2) | 1.382e-10 prot_A0A0L8RGC2 [cytoplasm] + pmet_r_0302_REV [mitochondrion] -> citrate [mitochondrion] | several | - | A0A0L8RGC2_SACEU | -
cis-aconitate(3-) to isocitrate (reversible) (No2) | 1.382e-10 prot_A0A0L8RGC2 [cytoplasm] + pmet_r_0280_REV [mitochondrion] -> cis-aconitate [mitochondrion] + H2O [mitochondrion] | several | - | A0A0L8RGC2_SACEU | -
cis-aconitate(3-) to isocitrate (No2) | pmet_r_0280 [mitochondrion] + 1.382e-10 prot_A0A0L8RGC2 [cytoplasm] -> isocitrate [mitochondrion] | several | - | A0A0L8RGC2_SACEU | -
citrate to cis-aconitate(3-) (No2) | 1.382e-10 prot_A0A0L8RGC2 [cytoplasm] + pmet_r_0302 [mitochondrion] -> cis-aconitate [mitochondrion] + H2O [mitochondrion] | several | - | A0A0L8RGC2_SACEU | -
malic enzyme (NADP) | (S)-malate + NADP(+) -> CO2 + NADPH + pyruvate | mitochondrion | 1.1.1.38 | A0A0L8RFZ1_SACEU | -
fumarase (reversible) | (S)-malate -> fumarate + H2O | mitochondrion | 4.2.1.2 | A0A0L8R9F5_SACEU | -
succinate dehydrogenase (ubiquinone-6) (reversible) (arm) | fumarate + ubiquinol-6 -> pmet_r_1021_REV | mitochondrion | - | (A0A0L8RNK5_SACEU and A0A0L8RGK6_SACEU and A0A0L8RDD6_SACEU and A0A0L8RE24_SACEU) or (A0A0L8RNK5_SACEU and A0A0L8RGK6_SACEU and A0A0L8RFI9_SACEU and A0A0L8RE24_SACEU) or (A0A0L8RNK5_SACEU and A0A0L8RGK6_SACEU and A0A0L8RDD6_SACEU and A0A0L8RE24_SACEU) or (A0A0L8RNK5_SACEU and A0A0L8RGK6_SACEU and A0A0L8RFI9_SACEU and A0A0L8RE24_SACEU) or (A0A0L8REJ8_SACEU and A0A0L8RGK6_SACEU and A0A0L8RDD6_SACEU and A0A0L8RE24_SACEU) or (A0A0L8REJ8_SACEU and A0A0L8RGK6_SACEU and A0A0L8RFI9_SACEU and A0A0L8RE24_SACEU) or (A0A0L8REJ8_SACEU and A0A0L8RGK6_SACEU and A0A0L8RDD6_SACEU and A0A0L8RE24_SACEU) or (A0A0L8REJ8_SACEU and A0A0L8RGK6_SACEU and A0A0L8RFI9_SACEU and A0A0L8RE24_SACEU) | -
succinate dehydrogenase (ubiquinone-6) (reversible) (No1) | 4.6296e-06 prot_A0A0L8RDD6 [cytoplasm] + 4.6296e-06 prot_A0A0L8RE24 [cytoplasm] + 4.6296e-06 prot_A0A0L8RGK6 [cytoplasm] + 4.6296e-06 prot_A0A0L8RNK5 [cytoplasm] + pmet_r_1021_REV [mitochondrion] -> succinate [mitochondrion] + ubiquinone-6 [mitochondrion] | several | - | A0A0L8RNK5_SACEU and A0A0L8RGK6_SACEU and A0A0L8RDD6_SACEU and A0A0L8RE24_SACEU | -
succinate dehydrogenase (ubiquinone-6) (reversible) (No2) | 4.6296e-06 prot_A0A0L8RE24 [cytoplasm] + 4.6296e-06 prot_A0A0L8RGK6 [cytoplasm] + 4.6296e-06 prot_A0A0L8RNK5 [cytoplasm] + 4.6296e-06 prot_A0A0L8RFI9 [cytoplasm] + pmet_r_1021_REV [mitochondrion] -> succinate [mitochondrion] + ubiquinone-6 [mitochondrion] | several | - | A0A0L8RNK5_SACEU and A0A0L8RGK6_SACEU and A0A0L8RFI9_SACEU and A0A0L8RE24_SACEU | -
succinate dehydrogenase (ubiquinone-6) (reversible) (No3) | 4.6296e-06 prot_A0A0L8RDD6 [cytoplasm] + 4.6296e-06 prot_A0A0L8RE24 [cytoplasm] + 4.6296e-06 prot_A0A0L8RGK6 [cytoplasm] + 4.6296e-06 prot_A0A0L8REJ8 [cytoplasm] + pmet_r_1021_REV [mitochondrion] -> succinate [mitochondrion] + ubiquinone-6 [mitochondrion] | several | - | A0A0L8RNK5_SACEU and A0A0L8RGK6_SACEU and A0A0L8RDD6_SACEU and A0A0L8RE24_SACEU | -
succinate dehydrogenase (ubiquinone-6) (reversible) (No4) | 4.6296e-06 prot_A0A0L8RE24 [cytoplasm] + 4.6296e-06 prot_A0A0L8RGK6 [cytoplasm] + 4.6296e-06 prot_A0A0L8RFI9 [cytoplasm] + 4.6296e-06 prot_A0A0L8REJ8 [cytoplasm] + pmet_r_1021_REV [mitochondrion] -> succinate [mitochondrion] + ubiquinone-6 [mitochondrion] | several | - | A0A0L8RNK5_SACEU and A0A0L8RGK6_SACEU and A0A0L8RFI9_SACEU and A0A0L8RE24_SACEU | -
malate dehydrogenase (No1) | (S)-malate [mitochondrion] + NAD [mitochondrion] + 1.5432e-05 prot_A0A0L8RFN6 [cytoplasm] -> H+ [mitochondrion] + NADH [mitochondrion] + oxaloacetate [mitochondrion] | several | - | A0A0L8RFN6_SACEU | -
2-methylcitrate synthase | H2O + oxaloacetate + propionyl-CoA -> 2-methylcitrate + CoA + H+ | mitochondrion | 2.3.3.1 | A0A0L8RAV3_SACEU | -
malate dehydrogenase (reversible) (No1) | H+ [mitochondrion] + NADH [mitochondrion] + oxaloacetate [mitochondrion] + 6.101e-08 prot_A0A0L8RFN6 [cytoplasm] -> (S)-malate [mitochondrion] + NAD [mitochondrion] | several | - | A0A0L8RFN6_SACEU | -
succinate dehydrogenase (ubiquinone-6) (No2) | pmet_r_1021 [mitochondrion] + 1.6633e-06 prot_A0A0L8RE24 [cytoplasm] + 1.6633e-06 prot_A0A0L8RGK6 [cytoplasm] + 1.6633e-06 prot_A0A0L8RNK5 [cytoplasm] + 1.6633e-06 prot_A0A0L8RFI9 [cytoplasm] -> fumarate [mitochondrion] + ubiquinol-6 [mitochondrion] | several | - | A0A0L8RNK5_SACEU and A0A0L8RGK6_SACEU and A0A0L8RFI9_SACEU and A0A0L8RE24_SACEU | -
succinate dehydrogenase (ubiquinone-6) (No3) | pmet_r_1021 [mitochondrion] + 1.6633e-06 prot_A0A0L8RDD6 [cytoplasm] + 1.6633e-06 prot_A0A0L8RE24 [cytoplasm] + 1.6633e-06 prot_A0A0L8RGK6 [cytoplasm] + 1.6633e-06 prot_A0A0L8REJ8 [cytoplasm] -> fumarate [mitochondrion] + ubiquinol-6 [mitochondrion] | several | - | A0A0L8RNK5_SACEU and A0A0L8RGK6_SACEU and A0A0L8RDD6_SACEU and A0A0L8RE24_SACEU | -
succinate dehydrogenase (ubiquinone-6) (No4) | pmet_r_1021 [mitochondrion] + 1.6633e-06 prot_A0A0L8RE24 [cytoplasm] + 1.6633e-06 prot_A0A0L8RGK6 [cytoplasm] + 1.6633e-06 prot_A0A0L8RFI9 [cytoplasm] + 1.6633e-06 prot_A0A0L8REJ8 [cytoplasm] -> fumarate [mitochondrion] + ubiquinol-6 [mitochondrion] | several | - | A0A0L8RNK5_SACEU and A0A0L8RGK6_SACEU and A0A0L8RFI9_SACEU and A0A0L8RE24_SACEU | -
O-acetylhomoserine (thiol)-lyase | methanethiol + O-acetyl-L-homoserine -> acetate + H+ + L-methionine | cytoplasm | 2.5.1.47, 2.5.1.49 | A0A0L8REW1_SACEU | -
O-acetylhomoserine (thiol)-lyase | hydrogen sulfide + O-acetyl-L-homoserine -> acetate + H+ + L-homocysteine | cytoplasm | 2.5.1.47, 2.5.1.49 | A0A0L8REW1_SACEU | -
acetyl-CoA synthetase (arm) | acetate + ATP + CoA -> pmet_r_0113 | mitochondrion | - | A0A0L8RQA0_SACEU or A0A0L8RF76_SACEU | -
acetyl-CoA synthetase (No1) | 4.1708e-06 prot_A0A0L8RQA0 [cytoplasm] + pmet_r_0113 [mitochondrion] -> acetyl-CoA [mitochondrion] + AMP [mitochondrion] + diphosphate [mitochondrion] | several | - | A0A0L8RQA0_SACEU | -
acetyl-CoA synthetase (No2) | 4.1708e-06 prot_A0A0L8RF76 [cytoplasm] + pmet_r_0113 [mitochondrion] -> acetyl-CoA [mitochondrion] + AMP [mitochondrion] + diphosphate [mitochondrion] | several | - | A0A0L8RF76_SACEU | -
acetyl-CoA synthetase nuclear (arm) | acetate + ATP + CoA -> pmet_r_0114 | nucleus | - | A0A0L8RQA0_SACEU or A0A0L8RF76_SACEU | -
acetyl-CoA synthetase nuclear (No1) | 4.1708e-06 prot_A0A0L8RQA0 [cytoplasm] + pmet_r_0114 [nucleus] -> acetyl-CoA [nucleus] + AMP [nucleus] + diphosphate [nucleus] | several | - | A0A0L8RQA0_SACEU | -
acetyl-CoA synthetase nuclear (No2) | 4.1708e-06 prot_A0A0L8RF76 [cytoplasm] + pmet_r_0114 [nucleus] -> acetyl-CoA [nucleus] + AMP [nucleus] + diphosphate [nucleus] | several | - | A0A0L8RF76_SACEU | -
aldehyde dehydrogenase (2-methylbutanol, NAD) (arm) | 2-methylbutanal + H+ + NADH -> pmet_r_0166 | cytoplasm | - | A0A0L8RHR5_SACEU or A0A0L8RL32_SACEU or A0A0L8RHR5_SACEU or A0A0L8RMS4_SACEU or A0A0L8RDA2_SACEU | -
aldehyde dehydrogenase (2-methylbutanol, NAD) (No1) | pmet_r_0166 + 8.0515e-06 prot_A0A0L8RHR5 -> 2-methylbutanol + NAD | cytoplasm | - | A0A0L8RHR5_SACEU | -
aldehyde dehydrogenase (2-methylbutanol, NAD) (No2) | pmet_r_0166 + 8.0515e-06 prot_A0A0L8RL32 -> 2-methylbutanol + NAD | cytoplasm | - | A0A0L8RL32_SACEU | -
aldehyde dehydrogenase (2-methylbutanol, NAD) (No3) | pmet_r_0166 + 8.0515e-06 prot_A0A0L8RMS4 -> 2-methylbutanol + NAD | cytoplasm | - | A0A0L8RHR5_SACEU | -
aldehyde dehydrogenase (2-methylbutanol, NAD) (No4) | pmet_r_0166 + 8.0515e-06 prot_A0A0L8RDA2 -> 2-methylbutanol + NAD | cytoplasm | - | A0A0L8RMS4_SACEU | -
aldehyde dehydrogenase (2-phenylethanol, NAD) (arm) | H+ + NADH + phenylacetaldehyde -> pmet_r_0169 | cytoplasm | - | A0A0L8RHR5_SACEU or A0A0L8RL32_SACEU or A0A0L8RHR5_SACEU or A0A0L8RMS4_SACEU or A0A0L8RDA2_SACEU | -
aldehyde dehydrogenase (2-phenylethanol, NAD) (No1) | 8.0515e-06 prot_A0A0L8RHR5 + pmet_r_0169 -> 2-phenylethanol + NAD | cytoplasm | - | A0A0L8RHR5_SACEU | -
aldehyde dehydrogenase (2-phenylethanol, NAD) (No2) | 8.0515e-06 prot_A0A0L8RL32 + pmet_r_0169 -> 2-phenylethanol + NAD | cytoplasm | - | A0A0L8RL32_SACEU | -
aldehyde dehydrogenase (2-phenylethanol, NAD) (No3) | 8.0515e-06 prot_A0A0L8RMS4 + pmet_r_0169 -> 2-phenylethanol + NAD | cytoplasm | - | A0A0L8RHR5_SACEU | -
aldehyde dehydrogenase (2-phenylethanol, NAD) (No4) | 8.0515e-06 prot_A0A0L8RDA2 + pmet_r_0169 -> 2-phenylethanol + NAD | cytoplasm | - | A0A0L8RMS4_SACEU | -
aldehyde dehydrogenase (isoamyl alcohol, NAD) (arm) | 3-methylbutanal + H+ + NADH -> pmet_r_0179 | cytoplasm | - | A0A0L8RHR5_SACEU or A0A0L8RL32_SACEU or A0A0L8RHR5_SACEU or A0A0L8RMS4_SACEU or A0A0L8RDA2_SACEU | -
aldehyde dehydrogenase (isoamyl alcohol, NAD) (No1) | 8.0515e-06 prot_A0A0L8RHR5 + pmet_r_0179 -> isoamylol + NAD | cytoplasm | - | A0A0L8RHR5_SACEU | -
aldehyde dehydrogenase (isoamyl alcohol, NAD) (No2) | 8.0515e-06 prot_A0A0L8RL32 + pmet_r_0179 -> isoamylol + NAD | cytoplasm | - | A0A0L8RL32_SACEU | -
aldehyde dehydrogenase (isoamyl alcohol, NAD) (No3) | 8.0515e-06 prot_A0A0L8RMS4 + pmet_r_0179 -> isoamylol + NAD | cytoplasm | - | A0A0L8RHR5_SACEU | -
aldehyde dehydrogenase (isoamyl alcohol, NAD) (No4) | 8.0515e-06 prot_A0A0L8RDA2 + pmet_r_0179 -> isoamylol + NAD | cytoplasm | - | A0A0L8RMS4_SACEU | -
aldehyde dehydrogenase (isobutyl alcohol, NAD) (arm) | H+ + isobutyraldehyde + NADH -> pmet_r_0182 | cytoplasm | - | A0A0L8RHR5_SACEU or A0A0L8RL32_SACEU or A0A0L8RHR5_SACEU or A0A0L8RMS4_SACEU or A0A0L8RDA2_SACEU | -
aldehyde dehydrogenase (isobutyl alcohol, NAD) (No1) | 8.0515e-06 prot_A0A0L8RHR5 + pmet_r_0182 -> isobutanol + NAD | cytoplasm | - | A0A0L8RHR5_SACEU | -
aldehyde dehydrogenase (isobutyl alcohol, NAD) (No2) | 8.0515e-06 prot_A0A0L8RL32 + pmet_r_0182 -> isobutanol + NAD | cytoplasm | - | A0A0L8RL32_SACEU | -
aldehyde dehydrogenase (isobutyl alcohol, NAD) (No3) | 8.0515e-06 prot_A0A0L8RMS4 + pmet_r_0182 -> isobutanol + NAD | cytoplasm | - | A0A0L8RHR5_SACEU | -
aldehyde dehydrogenase (isobutyl alcohol, NAD) (No4) | 8.0515e-06 prot_A0A0L8RDA2 + pmet_r_0182 -> isobutanol + NAD | cytoplasm | - | A0A0L8RMS4_SACEU | -
aldehyde dehydrogenase (tryptophol, NAD) (arm) | H+ + indol-3-ylacetaldehyde + NADH -> pmet_r_0186 | cytoplasm | - | A0A0L8RHR5_SACEU or A0A0L8RL32_SACEU or A0A0L8RHR5_SACEU or A0A0L8RMS4_SACEU or A0A0L8RDA2_SACEU | -
aldehyde dehydrogenase (tryptophol, NAD) (No1) | 8.0515e-06 prot_A0A0L8RHR5 + pmet_r_0186 -> NAD + tryptophol | cytoplasm | - | A0A0L8RHR5_SACEU | -
aldehyde dehydrogenase (tryptophol, NAD) (No2) | 8.0515e-06 prot_A0A0L8RL32 + pmet_r_0186 -> NAD + tryptophol | cytoplasm | - | A0A0L8RL32_SACEU | -
aldehyde dehydrogenase (tryptophol, NAD) (No3) | 8.0515e-06 prot_A0A0L8RMS4 + pmet_r_0186 -> NAD + tryptophol | cytoplasm | - | A0A0L8RHR5_SACEU | -
aldehyde dehydrogenase (tryptophol, NAD) (No4) | 8.0515e-06 prot_A0A0L8RDA2 + pmet_r_0186 -> NAD + tryptophol | cytoplasm | - | A0A0L8RMS4_SACEU | -
catalase (No1) | 2 hydrogen peroxide + 2.2222e-09 prot_A0A0L8RK92 -> 2 H2O + oxygen | cytoplasm | - | A0A0L8RK92_SACEU | -
catalase (No1) | 2 hydrogen peroxide [peroxisome] + 2.2222e-09 prot_A0A0L8RPJ1 [cytoplasm] -> 2 H2O [peroxisome] + oxygen [peroxisome] | several | - | A0A0L8RPJ1_SACEU | -
formaldehyde dehydrogenase (No1) | formaldehyde + glutathione + NAD + 3.1458e-06 prot_A0A0L8RL32 -> H+ + NADH + S-formylglutathione | cytoplasm | - | A0A0L8RL32_SACEU | -
formate dehydrogenase (No1) | formate + NAD + 8.9606e-06 prot_A0A0L8RE00 -> CO2 + NADH | cytoplasm | - | A0A0L8RE00_SACEU | -
hexokinase (D-fructose:ATP) (arm) | ATP + D-fructose -> pmet_r_0533 | cytoplasm | - | A0A0L8RIF7_SACEU or A0A0L8RF89_SACEU or A0A0L8RL34_SACEU | -
hexokinase (D-fructose:ATP) (No1) | pmet_r_0533 + 4.9781e-06 prot_A0A0L8RIF7 -> ADP + D-fructose 6-phosphate + H+ | cytoplasm | - | A0A0L8RIF7_SACEU | -
hexokinase (D-fructose:ATP) (No2) | pmet_r_0533 + 4.9781e-06 prot_A0A0L8RF89 -> ADP + D-fructose 6-phosphate + H+ | cytoplasm | - | A0A0L8RF89_SACEU | -
hexokinase (D-fructose:ATP) (No3) | pmet_r_0533 + 4.9781e-06 prot_A0A0L8RL34 -> ADP + D-fructose 6-phosphate + H+ | cytoplasm | - | A0A0L8RL34_SACEU | -
hexokinase (D-glucose:ATP) (arm) | ATP + D-glucose -> pmet_r_0534 | cytoplasm | - | A0A0L8RIF7_SACEU or A0A0L8RMG9_SACEU or A0A0L8RPT1_SACEU or A0A0L8RF89_SACEU or A0A0L8RL34_SACEU | -
hexokinase (D-glucose:ATP) (No1) | 4.9781e-06 prot_A0A0L8RIF7 + pmet_r_0534 -> ADP + D-glucose 6-phosphate + H+ | cytoplasm | - | A0A0L8RIF7_SACEU | -
hexokinase (D-glucose:ATP) (No2) | pmet_r_0534 + 4.9781e-06 prot_A0A0L8RMG9 -> ADP + D-glucose 6-phosphate + H+ | cytoplasm | - | A0A0L8RMG9_SACEU | -
hexokinase (D-glucose:ATP) (No3) | pmet_r_0534 + 4.9781e-06 prot_A0A0L8RPT1 -> ADP + D-glucose 6-phosphate + H+ | cytoplasm | - | A0A0L8RPT1_SACEU | -
hexokinase (D-glucose:ATP) (No4) | 4.9781e-06 prot_A0A0L8RF89 + pmet_r_0534 -> ADP + D-glucose 6-phosphate + H+ | cytoplasm | - | A0A0L8RF89_SACEU | -
hexokinase (D-glucose:ATP) (No5) | 4.9781e-06 prot_A0A0L8RL34 + pmet_r_0534 -> ADP + D-glucose 6-phosphate + H+ | cytoplasm | - | A0A0L8RL34_SACEU | -
hexokinase (D-mannose:ATP) (arm) | ATP + D-mannose -> pmet_r_0535 | cytoplasm | - | A0A0L8RIF7_SACEU or A0A0L8RF89_SACEU or A0A0L8RL34_SACEU | -
hexokinase (D-mannose:ATP) (No1) | 4.9781e-06 prot_A0A0L8RIF7 + pmet_r_0535 -> ADP + D-mannose 6-phosphate + H+ | cytoplasm | - | A0A0L8RIF7_SACEU | -
hexokinase (D-mannose:ATP) (No2) | 4.9781e-06 prot_A0A0L8RF89 + pmet_r_0535 -> ADP + D-mannose 6-phosphate + H+ | cytoplasm | - | A0A0L8RF89_SACEU | -
hexokinase (D-mannose:ATP) (No3) | 4.9781e-06 prot_A0A0L8RL34 + pmet_r_0535 -> ADP + D-mannose 6-phosphate + H+ | cytoplasm | - | A0A0L8RL34_SACEU | -
isocitrate dehydrogenase (NADP+), peroxisomal (arm) | isocitrate + NADP(+) -> pmet_r_0661 | peroxisome | - | A0A0L8RER2_SACEU or A0A0L8RD82_SACEU or A0A0L8RMC1_SACEU | -
isocitrate dehydrogenase (NADP+), peroxisomal (No1) | 4.7646e-06 prot_A0A0L8RER2 [cytoplasm] + pmet_r_0661 [peroxisome] -> 2-oxoglutarate [peroxisome] + CO2 [peroxisome] + NADPH [peroxisome] | several | - | A0A0L8RER2_SACEU | -
aspartate transaminase (No1) | 2-oxoglutarate [peroxisome] + L-aspartate [peroxisome] + 8.6266e-07 prot_A0A0L8REV9 [cytoplasm] -> L-glutamate [peroxisome] + oxaloacetate [peroxisome] | several | - | A0A0L8REV9_SACEU | -
tyrosine transaminase (No1) | 3-(4-hydroxyphenyl)pyruvate [peroxisome] + L-glutamate [peroxisome] + 1.9841e-05 prot_A0A0L8REV9 [cytoplasm] -> 2-oxoglutarate [peroxisome] + L-tyrosine [peroxisome] | several | - | A0A0L8REV9_SACEU | -
L-erythro-4-hydroxyglutamate:2-oxoglutarate aminotransferase (No1) | 2-oxoglutarate [peroxisome] + erythro-4-hydroxy-L-glutamic acid [peroxisome] + 8.6266e-07 prot_A0A0L8REV9 [cytoplasm] -> 4-hydroxy-2-oxoglutarate [peroxisome] + L-glutamate [peroxisome] | several | - | A0A0L8REV9_SACEU | -
aspartate transaminase (reversible) (No1) | L-glutamate [peroxisome] + oxaloacetate [peroxisome] + 4.8393e-07 prot_A0A0L8REV9 [cytoplasm] -> 2-oxoglutarate [peroxisome] + L-aspartate [peroxisome] | several | - | A0A0L8REV9_SACEU | -
citrate synthase, peroxisomal | acetyl-CoA + H2O + oxaloacetate -> citrate + CoA + H+ | peroxisome | 2.3.3.16 | A0A0L8RMK6_SACEU or A0A0L8RMK6_SACEU | -
malate dehydrogenase, peroxisomal (reversible) (No1) | H+ [peroxisome] + NADH [peroxisome] + oxaloacetate [peroxisome] + 6.101e-08 prot_A0A0L8RMA9 [cytoplasm] -> (S)-malate [peroxisome] + NAD [peroxisome] | several | - | A0A0L8RMA9_SACEU | -
malate dehydrogenase, peroxisomal (No1) | (S)-malate [peroxisome] + NAD [peroxisome] + 1.5432e-05 prot_A0A0L8RMA9 [cytoplasm] -> H+ [peroxisome] + NADH [peroxisome] + oxaloacetate [peroxisome] | several | - | A0A0L8RMA9_SACEU | -
isocitrate dehydrogenase (NADP+), peroxisomal (No2) | 4.7646e-06 prot_A0A0L8RD82 [cytoplasm] + pmet_r_0661 [peroxisome] -> 2-oxoglutarate [peroxisome] + CO2 [peroxisome] + NADPH [peroxisome] | several | - | A0A0L8RD82_SACEU | -
isocitrate dehydrogenase (NADP+), peroxisomal (No3) | 4.7646e-06 prot_A0A0L8RMC1 [cytoplasm] + pmet_r_0661 [peroxisome] -> 2-oxoglutarate [peroxisome] + CO2 [peroxisome] + NADPH [peroxisome] | several | - | A0A0L8RMC1_SACEU | -
malate synthase (arm) | acetyl-CoA + glyoxylate + H2O -> pmet_r_0717 | peroxisome | - | A0A0L8RHT4_SACEU or A0A0L8RHJ1_SACEU | -
malate synthase (No1) | 9.992e-06 prot_A0A0L8RHT4 [cytoplasm] + pmet_r_0717 [peroxisome] -> (S)-malate [peroxisome] + CoA [peroxisome] + H+ [peroxisome] | several | - | A0A0L8RHT4_SACEU | -
malate synthase (No2) | 9.992e-06 prot_A0A0L8RHJ1 [cytoplasm] + pmet_r_0717 [peroxisome] -> (S)-malate [peroxisome] + CoA [peroxisome] + H+ [peroxisome] | several | - | A0A0L8RHJ1_SACEU | -
tetrahydrofolate aminomethyltransferase (No1) | 5,10-methenyl-THF [mitochondrion] + H2O [mitochondrion] + 3.0899e-07 prot_A0A0L8RDK2 [cytoplasm] + 3.0899e-07 prot_A0A0L8RKX5 [cytoplasm] + 3.0899e-07 prot_A0A0L8RNY4 [cytoplasm] + 3.0899e-07 prot_A0A0L8RPE1 [cytoplasm] -> 5-formyltetrahydrofolic acid [mitochondrion] + H+ [mitochondrion] | several | - | A0A0L8RPE1_SACEU and A0A0L8RNY4_SACEU and A0A0L8RKX5_SACEU and A0A0L8RDK2_SACEU | -
alanine glyoxylate aminotransferase | glyoxylate + L-alanine -> L-glycine + pyruvate | cytoplasm | 2.6.1.44 | A0A0L8RKW9_SACEU | -
isocitrate lyase | isocitrate -> glyoxylate + succinate | cytoplasm | 4.1.3.1, 4.1.3.30 | A0A0L8RLI1_SACEU | -
citrate to cis-aconitate(3-), cytoplasmic (arm) | citrate -> pmet_r_0303 | cytoplasm | - | A0A0L8REX6_SACEU or A0A0L8RGC2_SACEU | -
citrate to cis-aconitate(3-), cytoplasmic (No1) | 1.382e-10 prot_A0A0L8REX6 + pmet_r_0303 -> cis-aconitate + H2O | cytoplasm | - | A0A0L8REX6_SACEU | -
cis-aconitate(3-) to isocitrate (arm) | cis-aconitate + H2O -> pmet_r_2305 | cytoplasm | - | A0A0L8REX6_SACEU or A0A0L8RGC2_SACEU | -
cis-aconitate(3-) to isocitrate (No1) | 1.382e-10 prot_A0A0L8REX6 + pmet_r_2305 -> isocitrate | cytoplasm | - | A0A0L8REX6_SACEU | -
cis-aconitate(3-) to isocitrate (reversible) (arm) | isocitrate -> pmet_r_2305_REV | cytoplasm | - | A0A0L8REX6_SACEU or A0A0L8RGC2_SACEU | -
cis-aconitate(3-) to isocitrate (reversible) (No1) | 1.382e-10 prot_A0A0L8REX6 + pmet_r_2305_REV -> cis-aconitate + H2O | cytoplasm | - | A0A0L8REX6_SACEU | -
citrate to cis-aconitate(3-), cytoplasmic (reversible) (arm) | cis-aconitate + H2O -> pmet_r_0303_REV | cytoplasm | - | A0A0L8REX6_SACEU or A0A0L8RGC2_SACEU | -
citrate to cis-aconitate(3-), cytoplasmic (reversible) (No1) | 1.382e-10 prot_A0A0L8REX6 + pmet_r_0303_REV -> citrate | cytoplasm | - | A0A0L8REX6_SACEU | -
citrate to cis-aconitate(3-), cytoplasmic (reversible) (No2) | 1.382e-10 prot_A0A0L8RGC2 + pmet_r_0303_REV -> citrate | cytoplasm | - | A0A0L8RGC2_SACEU | -
cis-aconitate(3-) to isocitrate (reversible) (No2) | 1.382e-10 prot_A0A0L8RGC2 + pmet_r_2305_REV -> cis-aconitate + H2O | cytoplasm | - | A0A0L8RGC2_SACEU | -
cis-aconitate(3-) to isocitrate (No2) | 1.382e-10 prot_A0A0L8RGC2 + pmet_r_2305 -> isocitrate | cytoplasm | - | A0A0L8RGC2_SACEU | -
citrate to cis-aconitate(3-), cytoplasmic (No2) | 1.382e-10 prot_A0A0L8RGC2 + pmet_r_0303 -> cis-aconitate + H2O | cytoplasm | - | A0A0L8RGC2_SACEU | -
itaconate-CoA ligase (ADP-forming) (No1) | ATP [mitochondrion] + CoA [mitochondrion] + itaconate [mitochondrion] + 4.7241e-06 prot_A0A0L8RB35 [cytoplasm] + 4.7241e-06 prot_A0A0L8RJX1 [cytoplasm] -> ADP [mitochondrion] + itaconyl-CoA [mitochondrion] + phosphate [mitochondrion] | several | - | A0A0L8RJX1_SACEU and A0A0L8RB35_SACEU | -
itaconate-CoA ligase (ADP-forming) (reversible) (No1) | ADP [mitochondrion] + itaconyl-CoA [mitochondrion] + phosphate [mitochondrion] + 1.2626e-05 prot_A0A0L8RB35 [cytoplasm] + 1.2626e-05 prot_A0A0L8RJX1 [cytoplasm] -> ATP [mitochondrion] + CoA [mitochondrion] + itaconate [mitochondrion] | several | - | A0A0L8RJX1_SACEU and A0A0L8RB35_SACEU | -

Subsystem: Carbon metabolism